A KEGG organism pathway
Organism: Candidatus Brocadia pituitae (Prokaryotes > Bacteria > Planctomycetota > Brocadia)
Derived from the reference map by orthology, which does not show that the pathway is active here.

Reaction sequence 1:
(1) UDP-glucose => UDP-glucuronate. UDP-glucose + H2O + 2 NAD+ <=> UDP-glucuronate + 2 NADH + 2 H+ (R00286, EC 1.1.1.22). Catalysed by UDPglucose 6-dehydrogenase: BPIT_13360.
(2) UDP-glucuronate <=> UDP-D-galacturonate (R01385, EC 5.1.3.6). Catalysed by UDP-glucuronate 4-epimerase: BPIT_12610.

Further reactions:
D-Glucuronolactone <=> D-Glucarate. D-Glucuronolactone + NAD+ + 2 H2O <=> D-Glucarate + NADH + H+ (R02957, EC 1.2.1.3). Catalysed by aldehyde dehydrogenase (NAD+): BPIT_19370.
2,5-Dioxopentanoate <=> 2-Oxoglutarate. 2,5-Dioxopentanoate + NADP+ + H2O <=> 2-Oxoglutarate + NADPH + H+ (R00264, EC 1.2.1.3). Catalysed by aldehyde dehydrogenase (NAD+): BPIT_19370.

The pathway described above: Ascorbate and aldarate metabolism - Candidatus Brocadia pituitae
KEGG pathway bpit00053
Class: Metabolism > Carbohydrate metabolism

Modules complete in this genome:
UDP-GlcA/GalA biosynthesis, UDP-Glc => UDP-GlcA => UDP-GalA (M00999)
